Mureine biosynthesis in Candidatus Pelagisphaera phototrophica

Genome GCF_014529625.1 (Verrucomicrobiota); 10 of 11 orthologous groups present.

- MurA, UDP-N-acetylglucosamine enolpyruvyl transferase (COG0766; EC 2.5.1.7): GA004_RS01120 (WP_283395446.1, 430 aa)
- MurB, UDP-N-acetylmuramate dehydrogenase (COG0812; 1.3.1.98): GA004_RS06580 (WP_283396521.1, 744 aa)
- MurC, UDP-N-acetylmuramate-alanine ligase (COG0773; EC 6.3.2.8): GA004_RS05985 (WP_283396401.1, 475 aa), GA004_RS06580 (WP_283396521.1, 744 aa)
- MurD, UDP-N-acetylmuramoylalanine-D-glutamate ligase (COG0771; EC 6.3.2.9): GA004_RS06560 (WP_283396517.1, 426 aa)
- MurE, UDP-N-acetylmuramyl tripeptide synthase (COG0769; EC 6.3.2.13): GA004_RS06545 (WP_283396514.1, 513 aa)
- MurF, UDP-N-acetylmuramyl pentapeptide synthase (COG0770; EC 6.3.2.10): GA004_RS06550 (WP_283396515.1, 467 aa)
- Rfe, UDP-N-acetylmuramyl pentapeptide phosphotransferase/UDP-N-acetylglucosamine-1-phosphate transferase (COG0472; EC 2.7.8.13): GA004_RS06555 (WP_283396516.1, 366 aa)
- MurG, UDP-N-acetylglucosamine:LPS N-acetylglucosamine transferase (COG0707; EC 2.4.1.227): GA004_RS06575 (WP_283396520.1, 377 aa), GA004_RS06710 (WP_283396546.1, 401 aa)
- DdlA, D-alanine-D-alanine ligase (COG1181; EC 6.3.2.4): GA004_RS06585 (WP_283396522.1, 310 aa)
- Alr, Alanine racemase (COG0787; EC 5.1.1.1): GA004_RS12480 (WP_283394200.1, 384 aa)
Not found in this genome: MurI (COG0796)
